Organism: Rickettsia conorii str. Malish 7. Proteins placed by automatic annotation (unreviewed entries).

Member: ribonucleoside-diphosphate reductase (EC 1.17.4.1). Genes: nrdB (RC0651, Q92HW9), nrdA (RC0647, Q92HX3)
  a 2'-deoxyribonucleoside 5'-diphosphate + [thioredoxin]-disulfide + H2O = a ribonucleoside 5'-diphosphate + [thioredoxin]-dithiol [RHEA:23252]

Pathway: DNA replication (genetic information processing) in Rickettsia conorii str. Malish 7.
